Organism: Microcella alkaliphila JAM-AC0309, genome GCF_002355395.1 (Actinomycetota); 1 of 46 orthologous groups of one pathway present.

- Csa3, CRISPR-associated protein Csa3, CARF domain (COG3415): CPY97_RS13705 (WP_231923871.1, 126 aa), CPY97_RS13825 (WP_150129279.1, 171 aa)
Not found in this genome: Cas3 (COG1203), Csm5 (COG1332), Cmr4 (COG1336), Csm3 (COG1337), Cas2 (COG1343), Cas10 (COG1353), Cmr1 (COG1367), Csm2 (COG1421), Cas4 (COG1468), Csx1 (COG1517), Cas1 (COG1518), Csm4 (COG1567), Cas6 (COG1583), Cmr6 (COG1604), Cas5 (COG1688), Cmr3 (COG1769), Cas7 (COG1857), Cas3 (COG2254), Cmr5 (COG3337), Cas9 (COG3513), Cas7 (COG3649), Csm6 (COG4006), Cas4 (COG4343), Cas6a (COG5551), Cas10d (COG5930), Cas12a (COG5931), Cas3f (COG5932), Cas5f (COG5933), Cas6e (COG5934), Cas6f (COG5935), Cas7f (COG5936), Cas8a4 (COG5937), Cas8b1 (COG5938), Cas8b2 (COG5939), Cas8b3 (COG5940), Cas8c (COG5941), Cas8e (COG5942), Cas8f (COG5943), Cas8g1 (COG5944), Csb1gr7 (COG5945), Csb5gr5 (COG5946), Csc1gr5 (COG5947), Csc2gr7 (COG5948), Cse2gr11 (COG5949), Csx10gr5 (COG5950)

Pathway or system: CRISPR-Cas system.
